Pathway: Streptomycin biosynthesis - Janibacter terrae
KEGG pathway jtr00521
Organism: Janibacter terrae (Prokaryotes > Bacteria > Actinomycetota > Janibacter)
Projected from a reference pathway through KEGG orthologs, so not all of it need apply to this organism.
Only part of this genome's gene assignments is listed here.
Class: Metabolism > Biosynthesis of other secondary metabolites

Streptomycin is an aminocyclitol-aminoglycoside antibiotic produced by Streptomyces griseus. Streptomycin consists of aminocyclitol (streptidine), 6-deoxyhexose (streptose), and N-methyl-L-glucosamine moieties, which are formed by independent biosynthetic pathways. All of the moieties are derived from D-glucose. The streptidine moiety is synthesized via myo-inositol, which is then oxidized at C-1 and transaminated to give scyllo-inosamine. After phosphorylation, the compound is transamidinated by arginine. The same procedure is repeated at the C-3 position. The streptose moiety is made from D-glucose via a dTDP-glucose pathway. The exact biosynthetic route for the N-methyl-L-glucosamine moiety is unknown, though the biosynthetic gene cluster have been proposed.

## dTDP-L-Rha biosynthesis, Glc-1P => dTDP-L-Rha (module M00793, complete in this genome)
(1) D-Glucose 1-phosphate => dTDP-glucose. dTTP + D-Glucose 1-phosphate <=> Diphosphate + dTDP-glucose (R02328, EC 2.7.7.24). Catalysed by glucose-1-phosphate thymidylyltransferase: rfbA (V3C34_07045).
(2) dTDP-glucose => dTDP-4-oxo-6-deoxy-D-glucose. dTDP-glucose <=> dTDP-4-oxo-6-deoxy-D-glucose + H2O (R06513, EC 4.2.1.46). Catalysed by dTDP-glucose 4,6-dehydratase: rfbB (V3C34_07075).
(3) dTDP-4-oxo-6-deoxy-D-glucose <=> dTDP-4-dehydro-beta-L-rhamnose (R06514, EC 5.1.3.13). Catalysed by dTDP-4-dehydrorhamnose 3,5-epimerase: rfbC (V3C34_15325).
(4) dTDP-4-dehydro-beta-L-rhamnose => dTDP-L-rhamnose. Reaction R02777.

## Further reactions
  D-Glucose 1-phosphate <=> D-Glucose 6-phosphate (R08639, EC 5.4.2.2). Catalysed by phosphoglucomutase: pgm (V3C34_00415).
  D-Glucose => D-Glucose 6-phosphate. ATP + D-Glucose <=> ADP + D-Glucose 6-phosphate (R00299, EC 2.7.1.2). Catalysed by glucokinase: V3C34_09680.

## Modules complete in this genome
  dTDP-L-Rha biosynthesis, Glc-1P => dTDP-L-Rha (M00793)
